Arginine and proline metabolism in Nocardiopsis flavescens CGMCC 4 5723
Subsystem of EMBL GEMs Nocardiopsis flavescens CGMCC 4 5723, a genome-scale metabolic model of Nocardiopsis flavescens CGMCC 4 5723. It holds 33 reactions and 36 genes.
The model file names no subsystems; reactions are grouped by the subsystem or pathway that their identifiers have in BiGG, VMH, KEGG or MetaCyc, so a group may be only a fragment of its pathway.

reaction | equation | compartment | EC | gene rule | PMID
ACODA: Acetylornithine deacetylase | N2-Acetyl-L-ornithine + H2O -> Acetate + Ornithine | cytosol | 3.5.1.16 | WP_073380854.1 or WP_073381696.1 | -
OCBT: Ornithine carbamoyltransferase | Carbamoyl phosphate + Ornithine <-> L-Citrulline + H+ + Phosphate | cytosol | 2.1.3.3 | WP_073384085.1 | -
ARGSS: Argininosuccinate synthase | L-Aspartate + ATP + L-Citrulline -> AMP + N(omega)-(L-Arginino)succinate + H+ + Diphosphate | cytosol | 6.3.4.5 | WP_073378695.1 or WP_084737473.1 | -
ARGSL: Argininosuccinate lyase | N(omega)-(L-Arginino)succinate <-> L-Arginine + Fumarate | cytosol | 4.3.2.1 | WP_073378695.1 or WP_073384087.1 or WP_084737473.1 | -
ARUH: L Arginine pyruvate transaminase | L-Arginine + Pyruvate <-> L-Alanine + 2-Oxoarginine | cytosol | 2.6.1.84 | WP_084736965.1 | -
OARGDC: Oxoarginine decarboxylase | H+ + 2-Oxoarginine -> CO2 + 4-Guanidinobutanal | cytosol | 4.1.1.75 | - | -
GDBTALDH: 4 Guanidinobutanoate | H2O + NAD+ + 4-Guanidinobutanal -> 2 H+ + NADH + 4 Guanidinobutanoate | cytosol | 1.2.1.54 | WP_073378862.1 | -
GUDBUTNAH: 4-Guanidinobutanoate amidinohydrolase | H2O + 4 Guanidinobutanoate -> 4-Aminobutanoate + Urea | cytosol | 3.5.3.7 | WP_073374177.1 | -
ABTA: 4-aminobutyrate transaminase | 4-Aminobutanoate + 2-Oxoglutarate -> L-Glutamate + Succinic semialdehyde | cytosol | 2.6.1.19 | WP_073378394.1 or WP_073380119.1 | -
ACGS: N-acetylglutamate synthase | Acetyl-CoA + L-Glutamate -> N-Acetyl-L-glutamate + CoA + H+ | cytosol | 2.3.1.1 | WP_073380887.1 or WP_073384082.1 | -
ACGK: Acetylglutamate kinase | N-Acetyl-L-glutamate + ATP -> N-Acetyl-L-glutamyl 5-phosphate + ADP | cytosol | 2.7.2.8 | WP_073384083.1 | -
AGPR: N-acetyl-g-glutamyl-phosphate reductase | N-Acetyl-L-glutamate 5-semialdehyde + NADP+ + Phosphate <-> N-Acetyl-L-glutamyl 5-phosphate + H+ + NADPH | cytosol | 1.2.1.38 | WP_073384104.1 | -
ACOTA: Acetylornithine transaminase | N2-Acetyl-L-ornithine + 2-Oxoglutarate <-> N-Acetyl-L-glutamate 5-semialdehyde + L-Glutamate | cytosol | 2.6.1.11 | WP_073384084.1 | -
NACODA: N-acetylornithine deacetylase | N-Acetyl-L-glutamate 5-semialdehyde + H2O -> Acetate + L-Glutamate 5-semialdehyde | cytosol | - | WP_073380854.1 or WP_073381696.1 | -
G5SADs: L-glutamate 5-semialdehyde dehydratase (spontaneous) | L-Glutamate 5-semialdehyde -> 1-Pyrroline-5-carboxylate + H+ + H2O | cytosol | - | none (spontaneous) | -
P5CD: 1-pyrroline-5-carboxylate dehydrogenase | 1-Pyrroline-5-carboxylate + 2 H2O + NAD+ -> L-Glutamate + H+ + NADH | cytosol | 1.5.1.12 | WP_073378726.1 or WP_073383289.1 or WP_073383838.1 or WP_073384297.1 | -
GLU5K: Glutamate 5-kinase | ATP + L-Glutamate -> ADP + L-Glutamate 5-phosphate | cytosol | 2.7.2.11 | WP_073380478.1 | -
G5SD: Glutamate-5-semialdehyde dehydrogenase | L-Glutamate 5-phosphate + H+ + NADPH -> L-Glutamate 5-semialdehyde + NADP+ + Phosphate | cytosol | 1.2.1.41 | WP_073380472.1 | -
G5SD2: Glutamate 5 semialdehyde dehydrogenase | L-Glutamate 5-phosphate + H+ + NADH -> L-Glutamate 5-semialdehyde + NAD+ + Phosphate | cytosol | 1.2.1.41 | WP_073380472.1 | -
P5CR: Pyrroline-5-carboxylate reductase | 1-Pyrroline-5-carboxylate + 2 H+ + NADPH -> NADP+ + L-Proline | cytosol | 1.5.1.2 | WP_073383073.1 | -
PROD2: Proline dehydrogenase | FAD + L-Proline -> 1-Pyrroline-5-carboxylate + FADH2 + H+ | cytosol | 1.5.99.8 | WP_073378726.1 or WP_073383291.1 or WP_073383838.1 or WP_073384297.1 | -
P5CRx: Pyrroline-5-carboxylate reductase(nadh) | 1-Pyrroline-5-carboxylate + 2 H+ + NADH -> NAD+ + L-Proline | cytosol | 1.5.99.8 | WP_073383073.1 | -
SSALx: Succinate-semialdehyde dehydrogenase (NAD) | H2O + NAD+ + Succinic semialdehyde -> 2 H+ + NADH + Succinate | cytosol | 1.2.1.24 | WP_073380009.1 or WP_073380120.1 | -
SSALy: Succinate-semialdehyde dehydrogenase (NADP) | H2O + NADP+ + Succinic semialdehyde -> 2 H+ + NADPH + Succinate | cytosol | 1.2.1.79 | WP_073378726.1 or WP_073378862.1 or WP_073380120.1 | -
ORNCD: Ornithine cyclodeaminase | Ornithine -> Ammonium + L-Proline | cytosol | 4.3.1.12 | WP_073379911.1 | -
ORNTA: Ornithine transaminase | 2-Oxoglutarate + Ornithine -> L-Glutamate + L-Glutamate 5-semialdehyde | cytosol | 2.6.1.13 | WP_073375748.1 | -
ADMDC: Adenosylmethionine decarboxylase | S-Adenosyl-L-methionine + H+ -> S-Adenosylmethioninamine + CO2 | cytosol | 4.1.1.50 | - | -
SPMS: Spermidine synthase | S-Adenosylmethioninamine + Putrescine -> 5-Methylthioadenosine + H+ + Spermidine | cytosol | 2.5.1.16 | WP_073382803.1 | -
MTAN: Methylthioadenosine nucleosidase | 5-Methylthioadenosine + H2O -> 5-Methylthio-D-ribose + Adenine | cytosol | 3.2.2.9 | - | -
AMPTASEPG: Aminopeptidase (pro-gly) | H2O + L-Prolinylglycine -> Glycine + L-Proline | cytosol | - | WP_073376800.1 or WP_073381617.1 | -
CBPS: Carbamoyl-phosphate synthase (glutamine-hydrolysing) | 2 ATP + L-Glutamine + H2O + Bicarbonate -> 2 ADP + Carbamoyl phosphate + L-Glutamate + 2 H+ + Phosphate | cytosol | 6.3.5.5 | WP_073384125.1 or WP_073384126.1 | -
PTRCTA: Putrescine Transaminase | 2-Oxoglutarate + Putrescine -> 4-Aminobutanal + L-Glutamate | cytosol | 2.6.1.82 | WP_073380119.1 | -
ABUTD: Aminobutyraldehyde dehydrogenase | 4-Aminobutanal + H2O + NAD+ -> 4-Aminobutanoate + 2 H+ + NADH | cytosol | 1.2.1.3 | WP_073378738.1 or WP_073382791.1 or WP_084736782.1 | -